AGORA2 Paenibacillus tuaregi DSM 102801: Plant polysaccharide degradation
Organism: Paenibacillus tuaregi DSM 102801
4 reactions and 6 genes.
Reactions are grouped by the subsystem they have in other AGORA2 strains.

- H2O + Melibiose -> D-Galactose + D-glucose in the cytoplasm. a-galactosidase (melibiose) (EC 3.2.1.22), encoded by BN6628_RS01290 or BN6628_RS05175 or BN6628_RS04280.
- H2O + Stachyose <-> D-Galactose + Raffinose in the cytoplasm. a-galactosidase (stachyose) (EC 3.2.1.22), encoded by BN6628_RS01290 or BN6628_RS04280 or BN6628_RS05175.
- H2O + Raffinose -> D-Galactose + Sucrose in the cytoplasm. Raffinose galactohydrolase (EC 3.2.1.22), encoded by BN6628_RS01290 or BN6628_RS05175 or BN6628_RS04280.
- H2O + Sucrose -> D-Fructose + D-glucose in the cytoplasm. sucrose hydrolyzing enzyme (EC 3.2.1.26), encoded by BN6628_RS12480 or BN6628_RS04700 or BN6628_RS12475.

Genes: BN6628_RS01290, BN6628_RS05175, BN6628_RS04280, BN6628_RS12480, BN6628_RS04700, BN6628_RS12475